EMBL GEMs Alicyclobacillus vulcanalis DSM 16176: Nucleotides and nucleic acids
Organism: Alicyclobacillus vulcanalis DSM 16176
3 reactions and 4 genes.
The model file names no subsystems; reactions are grouped by the subsystem or pathway that their identifiers have in BiGG, VMH, KEGG or MetaCyc, so a group may be only a fragment of its pathway.

1. Deoxycytidine kinase, EC 2.7.1.145, 2.7.1.213, 2.7.1.74
   ATP + Deoxycytidine → ADP + DCMP + H+  (cytosol)

2. Phosphoribosylformylglycinamidine synthase, EC 6.3.5.3
   ATP + N2-Formyl-N1-(5-phospho-D-ribosyl)glycinamide + L-Glutamine + H2O → ADP + 2-(Formamido)-N1-(5-phospho-D-ribosyl)acetamidine + L-Glutamate + 2 H+ + Phosphate  (cytosol)
   Genes: WP_076348546.1 and WP_076348548.1 and WP_076348550.1

3. Phosphoribosylaminoimidazole synthetase, EC 6.3.3.1
   ATP + 2-(Formamido)-N1-(5-phospho-D-ribosyl)acetamidine → ADP + 5-amino-1-(5-phospho-D-ribosyl)imidazole + H+ + Phosphate  (cytosol)
   Genes: WP_076348554.1